Cell division > DNA replication > organelle machinery > single-stranded DNA (ssDNA) maintenance > ssDNA-binding protein (SSB)
Glycine max, MapMan bin assignment (MapMan store resource 533)

Identifier: 13.1.6.5.1
Parent bin: Cell division > DNA replication > organelle machinery > single-stranded DNA (ssDNA) maintenance

Genes assigned to this bin (3):
- LOC100809336 (single-stranded DNA-binding protein, mitochondrial)
- LOC100306124 (uncharacterized LOC100306124)
- LOC100792996 (single-stranded DNA-binding protein, mitochondrial)
